Organism: Oryza sativa Japonica Group
Source: MapMan bin assignment (MapMan store resource 541)

Genes assigned to this bin (2):
- LOC4347084 (uncharacterized LOC4347084)
- LOC4330997 (cytochrome c oxidase copper chaperone 1)

MapMan bin: Cellular respiration > oxidative phosphorylation > cytochrome c oxidase complex > accessory assembly components > component COX17
Identifier: 2.4.5.3.5
Parent bin: Cellular respiration > oxidative phosphorylation > cytochrome c oxidase complex > accessory assembly components
